Pathway: Quorum sensing - Haloimpatiens sporogenes
KEGG pathway hspg02024
Organism: Haloimpatiens sporogenes (Prokaryotes > Bacteria > Clostridia > Haloimpatiens)
Projected from a reference pathway through KEGG orthologs, so not all of it need apply to this organism.
Only part of this genome's gene assignments is listed here.
Class: Cellular Processes > Cellular community - prokaryotes

Quorum sensing (QS) is a regulatory system that allows bacteria to share information about cell density and adjust gene expression accordingly. All QS bacteria produce and release chemical signal molecules called autoinducers (AIs) that increase in concentration as a function of cell density. The most commonly studied AIs belong to one of the following three categories: acylated homoserine lactones, also referred to as AI-1, used by Gram-negative bacteria; peptide signals, used by Gram-positive bacteria; and AI-2, used by both Gram-negative and Gram-positive bacteria. QS can be divided into at least 4 steps: production of AIs by the bacterial cell; release of AIs, either actively or passively, into the surrounding environment; recognition of AIs by specific receptors; and leading to changes in gene regulation once they exceed a threshold concentration. The processes controlled by QS include virulence, competence, conjugation, antibiotic production, motility, sporulation, and biofilm formation.

Genes:
- secG (ACER0A_011220): preprotein translocase subunit SecG [K03075]
- spo0A (ACER0A_007395): two-component system, response regulator, stage 0 sporulation protein A [K07699]
